Organism: Allium sativum
Source: MapMan bin assignment (PLAZA 5.0)

Genes assigned to this bin (1):
- Asa1G01936

MapMan bin: RNA biosynthesis > RNA polymerase II-dependent transcription > transcription co-activation > MEDIATOR complex > regulatory kinase module > component MED12
Identifier: 15.3.4.4.4.1
Parent bin: RNA biosynthesis > RNA polymerase II-dependent transcription > transcription co-activation > MEDIATOR complex > regulatory kinase module
